L-glutamate degradation IV

Organism: Anacardium occidentale
Source: CashewCyc enzyme list, placed on PMN pathways by enzyme name (computationally predicted pathway/genome database)

Reaction steps:
1. L-glutamate + H+ => 4-aminobutanoate + CO2 (EC 4.1.1.15; GLUTDECARBOX-RXN)
   enzyme: glutamate decarboxylase A, encoded by Anaoc.0014s1405, Anaoc.0002s0282, Anaoc.0018s0578, Anaoc.0010s1269, Anaoc.0010s1270
2. 4-aminobutanoate + 2-oxoglutarate => succinate semialdehyde + L-glutamate (EC 2.6.1.19; GABATRANSAM-RXN)
   enzyme: 4-aminobutyrate aminotransferase, encoded by Anaoc.0001s1818
3. H+ + NADPH + succinate semialdehyde => NADP+ + 4-hydroxybutanoate (EC 1.1.1; RXN-11002)
   enzyme: succinate semialdehyde reductase (NADPH), encoded by Anaoc.0014s0263, Anaoc.0094s0001, Anaoc.0001s1325
4. 4-aminobutanoate + pyruvate => succinate semialdehyde + L-alanine (EC 2.6.1.96; RXN-6902)
   enzyme: gamma aminobutyrate transaminase, encoded by Anaoc.0001s1818
   follows step 1
5. succinate semialdehyde + H2O + NAD+ => succinate + NADH + 2 H+ (EC 1.2.1.24; SUCCINATE-SEMIALDEHYDE-DEHYDROGENASE-RXN)
   enzyme: succinate semialdehyde dehydrogenase (NAD+), encoded by Anaoc.0018s0056, Anaoc.0010s0021
   follows step 2

Genes (11): Anaoc.0014s1405, Anaoc.0002s0282, Anaoc.0018s0578, Anaoc.0010s1269, Anaoc.0010s1270, Anaoc.0001s1818, Anaoc.0014s0263, Anaoc.0094s0001, Anaoc.0001s1325, Anaoc.0018s0056, Anaoc.0010s0021

Identifier: PWY-4321
Synonyms: GABA shunt; 4-aminobutyrate shunt; γ-aminobutyrate shunt
Pathway class: L-glutamate Degradation
Evidence in the reference record: computational

Summary (from the reference record of this pathway):
4-aminobutanoate (GABA) is the major inhibitory neurotransmitter in the mammalian brain. Recent findings suggest that GABA has a role as a signal molecule in plants as well [PMID 15003233]. In both animals and plants GABA is produced by the cytosolic enzyme glutamate decarboxylase. GABA is degraded to succinate by the enzymes γ-aminobutyrate transaminase and NAD-dependent succinate semialdehyde dehydrogenase. The transamination of (GABA) with 2-oxoglutarate to form succinate semialdehyde was first discovered in mammalian brain [PMID 13044808]. The action of these three enzymes combined defines a short pathway known as the GABA shunt, since it channels glutamate into the the TCA cycle I (prokaryotic) bypassing two steps of that cycle. This eukaryotic pathway starts at the cytosol, where GABA is formed from glutamate. GABA then enters the mytochondrion, where the other two enzymes operate [PMID 15003233]. An alternative route of converting succinic semialdehyde is via the cytosolic enzyme γ-hydroxybutyrate dehydrogenase. The role of the alternative product 4-hydroxybutyrate in plants is unclear. While mammals only have 2-oxoglutarate-dependent GABA-transaminase (see GABA shunt), both 2-oxoglutarate-dependent and pyruvate-dependent GABA-transaminase activities have been detected in crude plant extracts. The physiological roles and significance of this pathway include: 1) Assimilates carbons from glutamate to succinate which then enters the TCA cycle and thus functions as part of the mechanism plants use to maintain the carbon-nitrogen balance; 2) Protects plants from oxidative stress by providing the mitochondrial respiratory chain with NADH and succinate, generated in the succinic semialdehyde dehydrogenase reaction; 3) Glutamate decarboxylase (GAD) is activated by acidic pH, and that the reaction catalyzed by GAD removes protons suggesting the pathway may also regulate the cytosolic pH balance; 4) The intermediate metabolite γ-aminobutyrate (GABA) is speculated to function as a nitrogen storage form, a deterrent of plant pathogen, an osmo-regulator, and a plant signal molecule involved in pollen tube growth. For a comprehensive review see [PMID 15003233].
